AGORA2 Proteus vulgaris NCTC10376: Sulfur metabolism
Organism: Proteus vulgaris NCTC10376
5 reactions and 7 genes.
Reactions are grouped by the subsystem they have in other AGORA2 strains.

1. Sulfate adenyltransferase, EC 2.7.7.4
   ATP + GTP + H2O + sulfate => 5-adenylyl sulfate(2-) + GDP + phosphate + Diphosphate  (cytoplasm)
   Genes: Proteus_vulgaris_NCTC10376__.RAST.CDS.2932 and Proteus_vulgaris_NCTC10376__.RAST.CDS.2933

2. sulfite reductase (NADPH2), EC 1.8.2.2
   3 H2O + Hydrogen sulfide + 3 NADP+ <=> 5 H+ + 3 NADPH + Sulfite  (cytoplasm)
   Genes: Proteus_vulgaris_NCTC10376__.RAST.CDS.2929 and Proteus_vulgaris_NCTC10376__.RAST.CDS.2928

3. Thiosulfate Sulfurtransferase, EC 2.8.1.1
   hydrogen cyanide + thiosulfate(2-) <=> H+ + Sulfite + thiocyanate  (cytoplasm)
   Genes: Proteus_vulgaris_NCTC10376__.RAST.CDS.2342

4. AMP,sulfite:thioredoxin-disulfide oxidoreductase(adenosine-5-phosphosulfate-forming), EC 1.8.4.10
   H2O + Phosphoadenosine phosphosulfate + Reduced thioredoxin => AMP + 2 H+ + phosphate + Sulfite + Oxidized thioredoxin  (cytoplasm)
   Genes: unknown gene and Proteus_vulgaris_NCTC10376__.RAST.CDS.2930

5. Thioredoxin reductase (EC 1.8.1.9)
   H+ + NADPH + Oxidized thioredoxin <=> NADP+ + Reduced thioredoxin  (cytoplasm)
   Genes: Proteus_vulgaris_NCTC10376__.RAST.CDS.882

Genes: Proteus_vulgaris_NCTC10376__.RAST.CDS.2930, Proteus_vulgaris_NCTC10376__.RAST.CDS.2932, Proteus_vulgaris_NCTC10376__.RAST.CDS.2933, Proteus_vulgaris_NCTC10376__.RAST.CDS.2929, Proteus_vulgaris_NCTC10376__.RAST.CDS.2928, Proteus_vulgaris_NCTC10376__.RAST.CDS.2342, Proteus_vulgaris_NCTC10376__.RAST.CDS.882